Exchange and demand reactions in Thioflavicoccus mobilis 8321
Subsystem of EMBL GEMs Thioflavicoccus mobilis 8321, a genome-scale metabolic model of Thioflavicoccus mobilis 8321. It holds 133 reactions.

Boundary reactions, extracellular space, both ways: (S)-Propane-1,2-diol; D-Glucose; H2O; H+; L-Leucine; 3-Oxoadipate; 4-Hydroxybenzaldehyde; L-Alanine; Chloride; L-alanine-D-glutamate-meso-2,6-diaminoheptanedioate-D-alanine; Acetaldehyde; Acetate; N-Acetyl-D-mannosamine; Phosphate; Adenosine; Ammonium; L-Malate; D-Alanyl-D-alanine; D-Alanine; Glycine; L-Arginine; Allantoin; Maltose; Fe3+; L-Lysine; Ornithine; L-Aspartate; Arsenite; Arsenate; Potassium; L-Proline; Methanol; Butanesulfonate; Butyrate (n-C4:0); Calcium; Catechol; Choline sulfate; Citrate; Magnesium; Mn2+; Co2+; Zinc; Succinate; Formate; Cold adapted KDO(2)-lipid (A); CO2; Carbon monoxide; Cu2+; O2; L-Glutamate; Cytidine; Deoxyadenosine; Deoxycytidine; D-Serine; Deoxyuridine; Phosphoethanolamine KDO(2)-lipid (A); Hexadecanoate (n-C16:0); Octadecanoate (n-C18:0); Octadecenoate (n-C18:1); Ethanolamine; Ethanesulfonate; Ethanol; H2; Fe2+; Enterochelin; Fe-enterobactin; D-Fructose; Fumarate; Sn-Glycero-3-phosphoethanolamine; Reduced glutathione; D-Glucuronate; Glycine betaine; Glycerol; 4-Amino-4-deoxy-L-arabinose modified core oligosaccharide lipid A (G. metallireducens, variant 1); Oxidized glutathione; Hydrogen peroxide; Guanine; Hydrogen sulfide; Protoheme; L-Histidine; 4-Hydroxyphenylacetate; Hypoxanthine; Taurine; L-Isoleucine; Myo-Inositol; Isethionic acid; KDO(2)-lipid IV(A); L-Cysteate; Maltoheptaose; L-Methionine; Molybdate; Undecaprenyl diphosphate; Methanesulfonate; Nitrogen; NMN; Nitrite; N Ribosylnicotinamide C11H15N2O5; Nitrate; Nitric oxide; Uridine; Undecaprenyl diphosphate galactose-rhamnose-mannose-abequose-acetyl; Propionate (n-C3:0); Phenylpropanoate; L-Prolinylglycine; Putrescine; Pyruvate; Sulfate; L-Valine; Spermidine; D-Ribose; Sulfur; Sulfoacetate; D-tartrate; Thymidine; Trimethylamine; Trimethylamine N-oxide; Toluene; Trehalose; Thiosulfate; Tetradecenoate (n-C14:1); Undecaprenyl phosphate; Vanillin; Vanillate; Xanthosine; D-Xylose.
Boundary reactions, cytosol, leaves the system: 2-Octaprenyl-6-hydroxyphenol; P-Cresol; 4-Hydroxy-benzyl alcohol; 5'-deoxyribose; Aminoacetaldehyde; Bis-molybdopterin guanine dinucleotide; Lipoate (protein bound); Siroheme.